Organism: Homo sapiens

Components:
1. SNPH (Syntaphilin, UniProt O15079)
2. SNAPIN (SNARE-associated protein Snapin, UniProt O95295)
3. BLOC1S1 (Biogenesis of lysosome-related organelles complex 1 subunit 1, UniProt P78537)
4. TEX35 (Testis-expressed protein 35, UniProt Q5T0J7)
5. BLOC1S3 (Biogenesis of lysosome-related organelles complex 1 subunit 3, UniProt Q6QNY0)
6. BLOC1S2 (Biogenesis of lysosome-related organelles complex 1 subunit 2, UniProt Q6QNY1)
7. MYPOP (Myb-related transcription factor, partner of profilin, UniProt Q86VE0)
8. BLOC1S5 (Biogenesis of lysosome-related organelles complex 1 subunit 5, UniProt Q8TDH9)
9. BCAS4 (Breast carcinoma-amplified sequence 4, UniProt Q8TDM0)
10. BORCS5 (BLOC-1-related complex subunit 5, UniProt Q969J3)
11. BORCS7 (BLOC-1-related complex subunit 7, UniProt Q96B45)
12. DTNBP1 (Dysbindin, UniProt Q96EV8)
13. BORCS8 (BLOC-1-related complex subunit 8, UniProt Q96FH0)
14. BORCS6 (BLOC-1-related complex subunit 6, UniProt Q96GS4)
15. CEP250 (Centrosome-associated protein CEP250, UniProt Q9BV73)
16. SRCIN1 (SRC kinase signaling inhibitor 1, UniProt Q9C0H9)
17. BLOC1S4 (Biogenesis of lysosome-related organelles complex 1 subunit 4, UniProt Q9NUP1)
18. SYBU (Syntabulin, UniProt Q9NX95)
19. BLOC1S6 (Biogenesis of lysosome-related organelles complex 1 subunit 6, UniProt Q9UL45)

hu.MAP: huMAP3_11659.1
Evidence: machine learning method evidence used in automatic assertion (ECO:0008004)

Complex: Predicted complex BCAS4-BLOC1S1-BLOC1S2-BLOC1S3 and others
Complex Portal accession: CPX-13806